Organism: Calonectris borealis. Proteins placed by automatic annotation (unreviewed entries).

Sub-pathway: S-adenosyl-L-methionine from L-methionine
Step 1 of 1: methionine adenosyltransferase (EC 2.5.1.6). Genes: Mat2a (CALBOR_R06021, A0A7L3XEG2), Mat1a_1 (CALBOR_R00515, A0A7L3YDR5)
  L-methionine + ATP + H2O = S-adenosyl-L-methionine + phosphate + diphosphate [RHEA:21080]

Not placed at a step:
Other members. Genes: Mat2b (CALBOR_R04982, A0A7L3X6U5), Mat1a_0 (CALBOR_R12861, A0A7L3YCS2)

Pathway: S-adenosyl-L-methionine biosynthesis (amino-acid biosynthesis) in Calonectris borealis.
